L-tryptophan biosynthesis in Ascochyta rabiei

Class: Amino-acid biosynthesis. Proteins placed by automatic annotation (unreviewed entries).

Sub-pathway: L-tryptophan from chorismate
Step 4 of 5: indole-3-glycerol-phosphate synthase (EC 4.1.1.48); phosphoribosylanthranilate isomerase (EC 5.3.1.24); anthranilate synthase (EC 4.1.3.27). Genes: ST47_g5518 (A0A163DSV1)
  1-(2-carboxyphenylamino)-1-deoxy-D-ribulose 5-phosphate + H(+) = (1S,2R)-1-C-(indol-3-yl)glycerol 3-phosphate + CO2 + H2O [RHEA:23476]
  N-(5-phospho-beta-D-ribosyl)anthranilate = 1-(2-carboxyphenylamino)-1-deoxy-D-ribulose 5-phosphate [RHEA:21540]
  chorismate + L-glutamine = anthranilate + pyruvate + L-glutamate + H(+) [RHEA:21732]
Step 5 of 5: tryptophan synthase (EC 4.2.1.20). Genes: ST47_g10129 (A0A162W2H4)
  (1S,2R)-1-C-(indol-3-yl)glycerol 3-phosphate + L-serine = D-glyceraldehyde 3-phosphate + L-tryptophan + H2O [RHEA:10532]

Not placed at a step:
Other members. Genes: ST47_g7376 (A0A163B198), ST47_g1179 (A0A163L7L3)
